3-deoxy-D-manno-octulosonate biosynthesis in Megasphaera paucivorans

Class: Carbohydrate biosynthesis. Proteins placed by automatic annotation (unreviewed entries).

Sub-pathway: 3-deoxy-D-manno-octulosonate from D-ribulose 5-phosphate
Step 2 of 3: 3-deoxy-8-phosphooctulonate synthase (EC 2.5.1.55). Genes: kdsA (SAMN05660299_00978, A0A1G9TKV0)
  D-arabinose 5-phosphate + phosphoenolpyruvate + H2O = 3-deoxy-alpha-D-manno-2-octulosonate-8-phosphate + phosphate [RHEA:14053]
